EMBL GEMs Tumebacillus flagellatus GST4: 4 hydroxyphenylacetate catabolism
Organism: Tumebacillus flagellatus GST4
4 reactions and 1 gene.
The model file names no subsystems; reactions are grouped by the subsystem or pathway that their identifiers have in BiGG, VMH, KEGG or MetaCyc, so a group may be only a fragment of its pathway.

reaction | equation | compartment | EC | gene rule | PMID
DHPDO: 3 4 dihydroxyphenylacetate 2 3 dioxygenase | O2 + 3-4-Dihydroxyphenylacetate => H+ + 2-Hydroxy-5-carboxymethylmuconate-Semialdehyde | cytosol | 1.13.11.15 | - | -
CMCMSAD: 4 carboxy 2 hydroxymuconate 6 semialdehyde dehydrogenase | H2O + Nicotinamide adenine dinucleotide + 2-Hydroxy-5-carboxymethylmuconate-Semialdehyde => 2 H+ + Nicotinamide adenine dinucleotide - reduced + 5-Carboxymethyl-2-hydroxymuconate | cytosol | 1.2.1.60 | - | -
CMHMI: 5 carboxymethyl 2 hydroxymuconate delta isomerase | 5-Carboxymethyl-2-hydroxymuconate => 5-Carboxy-2-oxohept-3-enedioate | cytosol | 5.3.3.10 | - | -
OPTCCL: 5 carboxy 2 oxohept 3 enedioate decarboxylation | H+ + 5-Carboxy-2-oxohept-3-enedioate => CO2 + 2-Hydroxyhepta-2-4-dienedioate | cytosol | - | WP_038086554.1 | -